One subsystem of EMBL GEMs Mycobacterium wolinskyi ATCC 700010, a genome-scale metabolic model of Mycobacterium wolinskyi ATCC 700010: 109 reactions and 24 genes.
The model file names no subsystems; reactions are grouped by the subsystem or pathway that their identifiers have in BiGG, VMH, KEGG or MetaCyc, so a group may be only a fragment of its pathway.

1. 2-acyl-glycerophospho-ethanolamine acyltransferase (n-C12:0)
   2-Acyl-sn-glycero-3-phosphoethanolamine (n-C12:0) + ATP + Dodecanoate (n-C12:0) → AMP + Phosphatidylethanolamine (didodecanoyl, n-C12:0) + Diphosphate  (cytosol)
   Genes: WP_085146368.1

2. 2-acyl-glycerophospho-ethanolamine acyltransferase (n-C14:0)
   2-Acyl-sn-glycero-3-phosphoethanolamine (n-C14:0) + ATP + Tetradecanoate (n-C14:0) → AMP + Phosphatidylethanolamine (ditetradecanoyl, n-C14:0) + Diphosphate  (cytosol)
   Genes: WP_085146368.1

3. 2-acyl-glycerophospho-ethanolamine acyltransferase (n-C14:1)
   2-Acyl-sn-glycero-3-phosphoethanolamine (n-C14:1) + ATP + Tetradecenoate (n-C14:1) → AMP + Phosphatidylethanolamine (ditetradec-7-enoyl, n-C14:1) + Diphosphate  (cytosol)
   Genes: WP_085146368.1

4. 2-acyl-glycerophospho-ethanolamine acyltransferase (n-C16:1)
   2-Acyl-sn-glycero-3-phosphoethanolamine (n-C16:1) + ATP + Hexadecenoate (n-C16:1) → AMP + Phosphatidylethanolamine (dihexadec-9enoyl, n-C16:1) + Diphosphate  (cytosol)
   Genes: WP_085146368.1

5. 2-acyl-glycerophospho-ethanolamine acyltransferase (n-C18:1)
   2-Acyl-sn-glycero-3-phosphoethanolamine (n-C18:1) + ATP + Octadecenoate (n-C18:1) → AMP + Phosphatidylethanolamine (dioctadec-11-enoyl, n-C18:1) + Diphosphate  (cytosol)
   Genes: WP_085146368.1

6. 2-acyl-glycerophospho-glycerol acyltransferase (n-C12:0)
   2-Acyl-sn-glycero-3-phosphoglycerol (n-C12:0) + ATP + Dodecanoate (n-C12:0) → AMP + Phosphatidylglycerol (didodecanoyl, n-C12:0) + Diphosphate  (cytosol)
   Genes: WP_085146368.1

7. 2-acyl-glycerophospho-glycerol acyltransferase (n-C14:0)
   2-Acyl-sn-glycero-3-phosphoglycerol (n-C14:0) + ATP + Tetradecanoate (n-C14:0) → AMP + Phosphatidylglycerol (ditetradecanoyl, n-C14:0) + Diphosphate  (cytosol)
   Genes: WP_085146368.1

8. 2-acyl-glycerophospho-glycerol acyltransferase (n-C14:1)
   2-Acyl-sn-glycero-3-phosphoglycerol (n-C14:1) + ATP + Tetradecenoate (n-C14:1) → AMP + Phosphatidylglycerol (ditetradec-7-enoyl, n-C14:1) + Diphosphate  (cytosol)
   Genes: WP_085146368.1

9. 2-acyl-glycerophospho-glycerol acyltransferase (n-C16:1)
   2-Acyl-sn-glycero-3-phosphoglycerol (n-C16:1) + ATP + Hexadecenoate (n-C16:1) → AMP + Phosphatidylglycerol (dihexadec-9-enoyl, n-C16:1) + Diphosphate  (cytosol)
   Genes: WP_085146368.1

10. 2-acyl-glycerophospho-glycerol acyltransferase (n-C18:1)
   2-Acyl-sn-glycero-3-phosphoglycerol (n-C18:1) + ATP + Octadecenoate (n-C18:1) → AMP + Phosphatidylglycerol (dioctadec-11-enoyl, n-C18:1) + Diphosphate  (cytosol)
   Genes: WP_085146368.1

11. Diacylglycerol kinase (n-C12:0)
   1,2-Diacyl-sn-glycerol (didodecanoyl, n-C12:0) + ATP → ADP + H+ + 1,2-didodecanoyl-sn-glycerol 3-phosphate  (cytosol)
   Genes: WP_085149059.1

12. CDP-diacylglycerol synthetase (n-C12:0), EC 2.7.7.41
   CTP + H+ + 1,2-didodecanoyl-sn-glycerol 3-phosphate → CDP-1,2-didodecanoylglycerol + Diphosphate  (cytosol)
   Genes: WP_085148353.1

13. Phosphatidylglycerol synthase (n-C12:0), EC 2.7.8.5
   CDP-1,2-didodecanoylglycerol + Glycerol 3-phosphate → CMP + H+ + Phosphatidylglycerophosphate (didodecanoyl, n-C12:0)  (cytosol)

14. Diacylglycerol kinase (n-C14:0)
   1,2-Diacyl-sn-glycerol (ditetradecanoyl, n-C14:0) + ATP → ADP + H+ + 1,2-ditetradecanoyl-sn-glycerol 3-phosphate  (cytosol)
   Genes: WP_085149059.1

15. CDP-diacylglycerol synthetase (n-C14:0), EC 2.7.7.41
   CTP + H+ + 1,2-ditetradecanoyl-sn-glycerol 3-phosphate → CDP-1,2-ditetradecanoylglycerol + Diphosphate  (cytosol)
   Genes: WP_085148353.1

16. Phosphatidylglycerol synthase (n-C14:0)
   CDP-1,2-ditetradecanoylglycerol + Glycerol 3-phosphate → CMP + H+ + Phosphatidylglycerophosphate (ditetradecanoyl, n-C14:0)  (cytosol)

17. Diacylglycerol kinase (n-C14:1)
   1,2-Diacyl-sn-glycerol (ditetradec-7-enoyl, n-C14:1) + ATP → ADP + H+ + 1,2-ditetradec-7-enoyl-sn-glycerol 3-phosphate  (cytosol)
   Genes: WP_085149059.1

18. CDP-diacylglycerol synthetase (n-C14:1), EC 2.7.7.41
   CTP + H+ + 1,2-ditetradec-7-enoyl-sn-glycerol 3-phosphate → CDP-1,2-ditetradec-7-enoylglycerol + Diphosphate  (cytosol)

19. Phosphatidylglycerol synthase (n-C14:1)
   CDP-1,2-ditetradec-7-enoylglycerol + Glycerol 3-phosphate → CMP + H+ + Phosphatidylglycerophosphate (ditetradec-7-enoyl, n-C14:1)  (cytosol)

20. Diacylglycerol kinase (n-C16:0), EC 2.7.1.107
   1,2-Diacyl-sn-glycerol (dihexadecanoyl, n-C16:0) + ATP → ADP + H+ + 1,2-dihexadecanoyl-sn-glycerol 3-phosphate  (cytosol)
   Genes: WP_085147611.1 or WP_085149059.1

21. CDP-diacylglycerol synthetase (n-C16:0), EC 2.7.7.41
   CTP + H+ + 1,2-dihexadecanoyl-sn-glycerol 3-phosphate → CDP-1,2-dihexadecanoylglycerol + Diphosphate  (cytosol)
   Genes: WP_085147920.1 or WP_085148353.1

22. CDPPT160
   CDP-1,2-dihexadecanoylglycerol + Myo-Inositol → CMP + H+ + Phosphatidyl 1D myo inositol  (cytosol)
   Genes: WP_085142235.1

23. Phosphatidylglycerol synthase (n-C16:0), EC 2.7.8.5
   CDP-1,2-dihexadecanoylglycerol + Glycerol 3-phosphate → CMP + H+ + Phosphatidylglycerophosphate (dihexadecanoyl, n-C16:0)  (cytosol)
   Genes: WP_067851082.1 or WP_085145538.1

24. Phosphatidylserine syntase (n-C16:0), EC 2.7.8.8
   CDP-1,2-dihexadecanoylglycerol + L-Serine → CMP + H+ + Phosphatidylserine (dihexadecanoyl, n-C16:0)  (cytosol)
   Genes: WP_085147691.1

25. Phosphatidylserine decarboxylase (n-C16:0), EC 4.1.1.65
   H+ + Phosphatidylserine (dihexadecanoyl, n-C16:0) → CO2 + Phosphatidylethanolamine (dihexadecanoyl, n-C16:0)  (cytosol)
   Genes: WP_067849356.1

26. Diacylglycerol kinase (n-C16:1)
   1,2-Diacyl-sn-glycerol (dihexadec-9-enoyl, n-C16:1) + ATP → ADP + H+ + 1,2-dihexadec-9-enoyl-sn-glycerol 3-phosphate  (cytosol)
   Genes: WP_085149059.1

27. CDP-diacylglycerol synthetase (n-C16:1), EC 2.7.7.41
   CTP + H+ + 1,2-dihexadec-9-enoyl-sn-glycerol 3-phosphate → CDP-1,2-dihexadec-9-enoylglycerol + Diphosphate  (cytosol)
   Genes: WP_085148353.1

28. Phosphatidylglycerol synthase (n-C16:1), EC 2.7.8.5
   CDP-1,2-dihexadec-9-enoylglycerol + Glycerol 3-phosphate → CMP + H+ + Phosphatidylglycerophosphate (dihexadec-9-enoyl, n-C16:1)  (cytosol)

29. Diacylglycerol kinase (n-C18:0)
   1,2-Diacyl-sn-glycerol (dioctadecanoyl, n-C18:0) + ATP → ADP + H+ + 1,2-dioctadecanoyl-sn-glycerol 3-phosphate  (cytosol)
   Genes: WP_085149059.1

30. CDP-diacylglycerol synthetase (n-C18:0), EC 2.7.7.41
   CTP + H+ + 1,2-dioctadecanoyl-sn-glycerol 3-phosphate → CDP-1,2-dioctadecanoylglycerol + Diphosphate  (cytosol)
   Genes: WP_085148353.1

31. Phosphatidylserine syntase (n-C18:0), EC 2.7.8.8
   CDP-1,2-dioctadecanoylglycerol + L-Serine → CMP + H+ + Phosphatidylserine (dioctadecanoyl, n-C18:0)  (cytosol)
   Genes: WP_085147691.1

32. Phosphatidylserine decarboxylase (n-C18:0), EC 4.1.1.65
   H+ + Phosphatidylserine (dioctadecanoyl, n-C18:0) → CO2 + Phosphatidylethanolamine (dioctadecanoyl, n-C18:0)  (cytosol)
   Genes: WP_067849356.1

33. Diacylglycerol kinase (n-C18:1)
   1,2-Diacyl-sn-glycerol (dioctadec-11-enoyl, n-C18:1) + ATP → ADP + H+ + 1,2-dioctadec-11-enoyl-sn-glycerol 3-phosphate  (cytosol)
   Genes: WP_085149059.1

34. CDP-diacylglycerol synthetase (n-C18:1), EC 2.7.7.41
   CTP + H+ + 1,2-dioctadec-11-enoyl-sn-glycerol 3-phosphate → CDP-1,2-dioctadec-11-enoylglycerol + Diphosphate  (cytosol)
   Genes: WP_085148353.1

35. Phosphatidylglycerol synthase (n-C18:1), EC 2.7.8.5
   CDP-1,2-dioctadec-11-enoylglycerol + Glycerol 3-phosphate → CMP + H+ + Phosphatidylglycerophosphate (dioctadec-11-enoyl, n-C18:1)  (cytosol)

36. Glycerophosphodiester phosphodiesterase (Glycerophosphoglycerol), EC 3.1.4.46
   Glycerophosphoglycerol + H2O → Glycerol + Glycerol 3-phosphate + H+  (cytosol)
   Genes: WP_085143324.1

37. Glycerol-3-phosphate acyltransferase (C12:0), EC 2.3.1.15
   Dodecanoyl-ACP (n-C12:0ACP) + Glycerol 3-phosphate → 1-dodecanoyl-sn-glycerol 3-phosphate + Acyl carrier protein  (cytosol)

38. 1-tetradecanoyl-sn-glycerol 3-phosphate O-acyltransferase (n-C12:0), EC 2.3.1.51
   1-dodecanoyl-sn-glycerol 3-phosphate + Dodecanoyl-ACP (n-C12:0ACP) → Acyl carrier protein + 1,2-didodecanoyl-sn-glycerol 3-phosphate  (cytosol)
   Genes: WP_085145226.1

39. Glycerol-3-phosphate acyltransferase (C14:0), EC 2.3.1.15
   Glycerol 3-phosphate + Myristoyl-ACP (n-C14:0ACP) → 1-tetradecanoyl-sn-glycerol 3-phosphate + Acyl carrier protein  (cytosol)

40. 1-tetradecanoyl-sn-glycerol 3-phosphate O-acyltransferase (n-C14:0), EC 2.3.1.51
   1-tetradecanoyl-sn-glycerol 3-phosphate + Myristoyl-ACP (n-C14:0ACP) → Acyl carrier protein + 1,2-ditetradecanoyl-sn-glycerol 3-phosphate  (cytosol)
   Genes: WP_085145226.1

41. Glycerol-3-phosphate acyltransferase (C14:1), EC 2.3.1.15
   Glycerol 3-phosphate + Cis-tetradec-7-enoyl-[acyl-carrier protein] (n-C14:1) → 1-tetradec-7-enoyl-sn-glycerol 3-phosphate + Acyl carrier protein  (cytosol)

42. 1-tetradec-7-enoyl-sn-glycerol 3-phosphate O-acyltransferase (n-C14:1), EC 2.3.1.51
   1-tetradec-7-enoyl-sn-glycerol 3-phosphate + Cis-tetradec-7-enoyl-[acyl-carrier protein] (n-C14:1) → Acyl carrier protein + 1,2-ditetradec-7-enoyl-sn-glycerol 3-phosphate  (cytosol)
   Genes: WP_085145226.1

43. Glycerol-3-phosphate acyltransferase (C16:0), EC 2.3.1.15
   Glycerol 3-phosphate + Palmitoyl-ACP (n-C16:0ACP) → 1-hexadecanoyl-sn-glycerol 3-phosphate + Acyl carrier protein  (cytosol)
   Genes: WP_085143669.1

44. 1-hexadecanoyl-sn-glycerol 3-phosphate O-acyltransferase (n-C16:0), EC 2.3.1.51
   1-hexadecanoyl-sn-glycerol 3-phosphate + Palmitoyl-ACP (n-C16:0ACP) → Acyl carrier protein + 1,2-dihexadecanoyl-sn-glycerol 3-phosphate  (cytosol)
   Genes: WP_085143670.1 or WP_085145226.1 or WP_085147605.1 or WP_085149249.1

45. Glycerol-3-phosphate acyltransferase (C16:1), EC 2.3.1.15
   Glycerol 3-phosphate + Cis-hexadec-9-enoyl-[acyl-carrier protein] (n-C16:1) → 1-hexadec-9-enoyl-sn-glycerol 3-phosphate + Acyl carrier protein  (cytosol)

46. 1-hexadec-7-enoyl-sn-glycerol 3-phosphate O-acyltransferase (n-C16:1), EC 2.3.1.51
   1-hexadec-9-enoyl-sn-glycerol 3-phosphate + Cis-hexadec-9-enoyl-[acyl-carrier protein] (n-C16:1) → Acyl carrier protein + 1,2-dihexadec-9-enoyl-sn-glycerol 3-phosphate  (cytosol)
   Genes: WP_085145226.1 or WP_085147605.1

47. Glycerol-3-phosphate acyltransferase (C18:0), EC 2.3.1.15
   Glycerol 3-phosphate + Octadecanoyl-ACP (n-C18:0ACP) → 1-octadecanoyl-sn-glycerol 3-phosphate + Acyl carrier protein  (cytosol)

48. 1-octadecanoyl-sn-glycerol 3-phosphate O-acyltransferase (n-C18:0), EC 2.3.1.51
   1-octadecanoyl-sn-glycerol 3-phosphate + Octadecanoyl-ACP (n-C18:0ACP) → Acyl carrier protein + 1,2-dioctadecanoyl-sn-glycerol 3-phosphate  (cytosol)
   Genes: WP_085145226.1 or WP_085147605.1

49. Glycerol-3-phosphate acyltransferase (C18:1), EC 2.3.1.15
   Glycerol 3-phosphate + Cis-octadec-11-enoyl-[acyl-carrier protein] (n-C18:1) → 1-octadec-11-enoyl-sn-glycerol 3-phosphate + Acyl carrier protein  (cytosol)

50. 1-octadec-7-enoyl-sn-glycerol 3-phosphate O-acyltransferase (n-C18:1), EC 2.3.1.51
   1-octadec-11-enoyl-sn-glycerol 3-phosphate + Cis-octadec-11-enoyl-[acyl-carrier protein] (n-C18:1) → Acyl carrier protein + 1,2-dioctadec-11-enoyl-sn-glycerol 3-phosphate  (cytosol)
   Genes: WP_085145226.1 or WP_085147605.1

51. Glycerol-3-phosphate dehydrogenase (NAD), EC 1.1.1.94
   Glycerol 3-phosphate + NAD+ ⇌ Dihydroxyacetone phosphate + H+ + NADH  (cytosol)
   Genes: WP_085143360.1 or WP_085145501.1 or WP_085146910.1 or WP_085147397.1 or WP_085149065.1

52. Lysophospholipase L2 (2-acylglycerophosphoethanolamine, n-C16:0), EC 3.1.1.5
   2-Acyl-sn-glycero-3-phosphoethanolamine (n-C16:0) + H2O → Sn-Glycero-3-phosphoethanolamine + H+ + Hexadecanoate (n-C16:0)  (cytosol)
   Genes: WP_067848687.1

53. Glycerophosphodiester phosphodiesterase (Glycerophosphoethanolamine), EC 3.1.4.46
   Sn-Glycero-3-phosphoethanolamine + H2O → Ethanolamine + Glycerol 3-phosphate + H+  (cytosol)
   Genes: WP_085143324.1 or WP_085144553.1

54. 2-acyl-glycerophospho-ethanolamine acyltransferase (n-C16:0), EC 2.3.1.40
   2-Acyl-sn-glycero-3-phosphoethanolamine (n-C16:0) + ATP + Hexadecanoate (n-C16:0) → AMP + Phosphatidylethanolamine (dihexadecanoyl, n-C16:0) + Diphosphate  (cytosol)
   Genes: WP_085146368.1

55. 2-acyl-glycerophospho-glycerol acyltransferase (n-C16:0)
   2-Acyl-sn-glycero-3-phosphoglycerol (n-C16:0) + ATP + Hexadecanoate (n-C16:0) → AMP + Phosphatidylglycerol (dihexadecanoyl, n-C16:0) + Diphosphate  (cytosol)
   Genes: WP_085146368.1

56. Lysophospholipase L2 (2-acylglycerophosphoethanolamine, n-C18:0), EC 3.1.1.5
   2-Acyl-sn-glycero-3-phosphoethanolamine (n-C18:0) + H2O → Sn-Glycero-3-phosphoethanolamine + H+ + Octadecanoate (n-C18:0)  (cytosol)
   Genes: WP_067848687.1

57. 2-acyl-glycerophospho-ethanolamine acyltransferase (n-C18:0), EC 2.3.1.40
   2-Acyl-sn-glycero-3-phosphoethanolamine (n-C18:0) + ATP + Octadecanoate (n-C18:0) → AMP + Phosphatidylethanolamine (dioctadecanoyl, n-C18:0) + Diphosphate  (cytosol)
   Genes: WP_085146368.1

58. 2-acyl-glycerophospho-glycerol acyltransferase (n-C18:0)
   2-Acyl-sn-glycero-3-phosphoglycerol (n-C18:0) + ATP + Octadecanoate (n-C18:0) → AMP + Phosphatidylglycerol (dioctadecanoyl, n-C18:0) + Diphosphate  (cytosol)
   Genes: WP_085146368.1

59. Phosphatidate phosphatase (periplasmic, n-C14:0)
   H2O + 1,2-ditetradecanoyl-sn-glycerol 3-phosphate → 1,2-Diacyl-sn-glycerol (ditetradecanoyl, n-C14:0) + Phosphate  (periplasm)

60. Phosphatidate phosphatase (periplasmic, n-C18:0)
   H2O + 1,2-dioctadecanoyl-sn-glycerol 3-phosphate → 1,2-Diacyl-sn-glycerol (dioctadecanoyl, n-C18:0) + Phosphate  (periplasm)

61. Phosphatidate phosphatase (periplasmic, n-C18:1)
   H2O + 1,2-dioctadec-11-enoyl-sn-glycerol 3-phosphate → 1,2-Diacyl-sn-glycerol (dioctadec-11-enoyl, n-C18:1) + Phosphate  (periplasm)

62. Phosphatidylglycerol phosphate phosphatase (periplasm, n-C14:0), EC 3.1.3.27
   H2O + Phosphatidylglycerophosphate (didodecanoyl, n-C12:0) → Phosphatidylglycerol (didodecanoyl, n-C12:0) + Phosphate  (periplasm)

63. Cardiolipin synthase (periplasmic, n-C12:0)
   2 Phosphatidylglycerol (didodecanoyl, n-C12:0) ⇌ Cardiolipin (tetradodecanoyl, n-C12:0) + Glycerol  (periplasm)
   Genes: WP_085144852.1

64. Cardiolipin hydrolase (periplasm, n-C12:0)
   Cardiolipin (tetradodecanoyl, n-C12:0) + H2O → H+ + 1,2-didodecanoyl-sn-glycerol 3-phosphate + Phosphatidylglycerol (didodecanoyl, n-C12:0)  (periplasm)

65. Phosphatidate phosphatase (periplasmic, n-C12:0)
   H2O + 1,2-didodecanoyl-sn-glycerol 3-phosphate → 1,2-Diacyl-sn-glycerol (didodecanoyl, n-C12:0) + Phosphate  (periplasm)

66. Phospholipase A2 (phosphatidate, n-C12:0) (periplasm), EC 3.1.1.4
   H2O + 1,2-didodecanoyl-sn-glycerol 3-phosphate → 1-dodecanoyl-sn-glycerol 3-phosphate + Dodecanoate (n-C12:0) + H+  (periplasm)

67. Lysophospholipase L1 (2-acylglycerophosphotidate, n-C12:0) (periplasm), EC 3.1.1.5
   1-dodecanoyl-sn-glycerol 3-phosphate + H2O → Dodecanoate (n-C12:0) + Glycerol 3-phosphate + H+  (periplasm)

68. Phospholipase A1 (phosphatidylglycerol, n-C12:0) (periplasm)
   H2O + Phosphatidylglycerol (didodecanoyl, n-C12:0) → 2-Acyl-sn-glycero-3-phosphoglycerol (n-C12:0) + Dodecanoate (n-C12:0) + H+  (periplasm)

69. Phospholipase A2 (phosphatidylglycerol, n-C12:0) (periplasm)
   H2O + Phosphatidylglycerol (didodecanoyl, n-C12:0) → 1-Acyl-sn-glycero-3-phosphoglycerol (n-C12:0) + Dodecanoate (n-C12:0) + H+  (periplasm)

70. Lysophospholipase L1 (2-acylglycerophosphoglycerol, n-C12:0) (periplasm)
   1-Acyl-sn-glycero-3-phosphoglycerol (n-C12:0) + H2O → Dodecanoate (n-C12:0) + Glycerophosphoglycerol + H+  (periplasm)

71. Cardiolipin synthase (periplasmic, n-C14:1)
   2 Phosphatidylglycerol (ditetradec-7-enoyl, n-C14:1) ⇌ Cardiolipin (tetratetradec-7-enoyl, n-C14:1) + Glycerol  (periplasm)
   Genes: WP_085144852.1

72. Cardiolipin hydrolase (periplasm, n-C14:1)
   Cardiolipin (tetratetradec-7-enoyl, n-C14:1) + H2O → H+ + 1,2-ditetradec-7-enoyl-sn-glycerol 3-phosphate + Phosphatidylglycerol (ditetradec-7-enoyl, n-C14:1)  (periplasm)

73. Phosphatidate phosphatase (periplasmic, n-C14:1)
   H2O + 1,2-ditetradec-7-enoyl-sn-glycerol 3-phosphate → 1,2-Diacyl-sn-glycerol (ditetradec-7-enoyl, n-C14:1) + Phosphate  (periplasm)

74. Phospholipase A2 (phosphatidate, n-C14:1) (periplasm), EC 3.1.1.4
   H2O + 1,2-ditetradec-7-enoyl-sn-glycerol 3-phosphate → 1-tetradec-7-enoyl-sn-glycerol 3-phosphate + H+ + Tetradecenoate (n-C14:1)  (periplasm)

75. Lysophospholipase L1 (2-acylglycerophosphotidate, n-C14:1) (periplasm), EC 3.1.1.5
   1-tetradec-7-enoyl-sn-glycerol 3-phosphate + H2O → Glycerol 3-phosphate + H+ + Tetradecenoate (n-C14:1)  (periplasm)

76. Phospholipase A1 (phosphatidylglycerol, n-C14:1) (periplasm)
   H2O + Phosphatidylglycerol (ditetradec-7-enoyl, n-C14:1) → 2-Acyl-sn-glycero-3-phosphoglycerol (n-C14:1) + H+ + Tetradecenoate (n-C14:1)  (periplasm)

77. Cardiolipin synthase (periplasmic, n-C16:0)
   2 Phosphatidylglycerol (dihexadecanoyl, n-C16:0) ⇌ Cardiolipin (tetrahexadecanoyl, n-C16:0) + Glycerol  (periplasm)
   Genes: WP_085144852.1

78. Cardiolipin hydrolase (periplasm, n-C16:0)
   Cardiolipin (tetrahexadecanoyl, n-C16:0) + H2O → H+ + 1,2-dihexadecanoyl-sn-glycerol 3-phosphate + Phosphatidylglycerol (dihexadecanoyl, n-C16:0)  (periplasm)

79. Phosphatidate phosphatase (periplasmic, n-C16:0), EC 3.1.3.4
   H2O + 1,2-dihexadecanoyl-sn-glycerol 3-phosphate → 1,2-Diacyl-sn-glycerol (dihexadecanoyl, n-C16:0) + Phosphate  (periplasm)

80. Phospholipase A1 (phosphatidylglycerol, n-C16:0) (periplasm)
   H2O + Phosphatidylglycerol (dihexadecanoyl, n-C16:0) → 2-Acyl-sn-glycero-3-phosphoglycerol (n-C16:0) + H+ + Hexadecanoate (n-C16:0)  (periplasm)

81. Cardiolipin synthase (periplasmic, n-C16:1)
   2 Phosphatidylglycerol (dihexadec-9-enoyl, n-C16:1) ⇌ Cardiolipin (tetrahexadec-9-enoyl, n-C16:1) + Glycerol  (periplasm)
   Genes: WP_085144852.1

82. Cardiolipin hydrolase (periplasm, n-C16:1)
   Cardiolipin (tetrahexadec-9-enoyl, n-C16:1) + H2O → H+ + 1,2-dihexadec-9-enoyl-sn-glycerol 3-phosphate + Phosphatidylglycerol (dihexadec-9-enoyl, n-C16:1)  (periplasm)

83. Phosphatidate phosphatase (periplasmic, n-C16:1)
   H2O + 1,2-dihexadec-9-enoyl-sn-glycerol 3-phosphate → 1,2-Diacyl-sn-glycerol (dihexadec-9-enoyl, n-C16:1) + Phosphate  (periplasm)

84. Phospholipase A2 (phosphatidate, n-C16:1) (periplasm)
   H2O + 1,2-dihexadec-9-enoyl-sn-glycerol 3-phosphate → 1-hexadec-9-enoyl-sn-glycerol 3-phosphate + H+ + Hexadecenoate (n-C16:1)  (periplasm)

85. Lysophospholipase L1 (2-acylglycerophosphotidate, n-C16:1) (periplasm)
   1-hexadec-9-enoyl-sn-glycerol 3-phosphate + H2O → Glycerol 3-phosphate + H+ + Hexadecenoate (n-C16:1)  (periplasm)

86. Phospholipase A1 (phosphatidylglycerol, n-C16:1) (periplasm)
   H2O + Phosphatidylglycerol (dihexadec-9-enoyl, n-C16:1) → 2-Acyl-sn-glycero-3-phosphoglycerol (n-C16:1) + H+ + Hexadecenoate (n-C16:1)  (periplasm)

87. Phosphatidylglycerol phosphate phosphatase (periplasm, n-C14:0)
   H2O + Phosphatidylglycerophosphate (ditetradecanoyl, n-C14:0) → Phosphatidylglycerol (ditetradecanoyl, n-C14:0) + Phosphate  (periplasm)

88. Phospholipase A1 (phosphatidylglycerol, n-C14:0) (periplasm)
   H2O + Phosphatidylglycerol (ditetradecanoyl, n-C14:0) → 2-Acyl-sn-glycero-3-phosphoglycerol (n-C14:0) + H+ + Tetradecanoate (n-C14:0)  (periplasm)

89. Phospholipase A2 (phosphatidylglycerol, n-C14:0) (periplasm)
   H2O + Phosphatidylglycerol (ditetradecanoyl, n-C14:0) → 1-Acyl-sn-glycero-3-phosphoglycerol (n-C14:0) + H+ + Tetradecanoate (n-C14:0)  (periplasm)

90. Lysophospholipase L1 (2-acylglycerophosphoglycerol, n-C14:0) (periplasm)
   1-Acyl-sn-glycero-3-phosphoglycerol (n-C14:0) + H2O → Glycerophosphoglycerol + H+ + Tetradecanoate (n-C14:0)  (periplasm)

91. Phosphatidylglycerol phosphate phosphatase (periplasm, n-C14:1)
   H2O + Phosphatidylglycerophosphate (ditetradec-7-enoyl, n-C14:1) → Phosphatidylglycerol (ditetradec-7-enoyl, n-C14:1) + Phosphate  (periplasm)

92. Phosphatidylglycerol phosphate phosphatase (periplasm, n-C16:0), EC 3.1.3.27
   H2O + Phosphatidylglycerophosphate (dihexadecanoyl, n-C16:0) → Phosphatidylglycerol (dihexadecanoyl, n-C16:0) + Phosphate  (periplasm)

93. Phosphatidylglycerol phosphate phosphatase (periplasm, n-C16:1), EC 3.1.3.27
   H2O + Phosphatidylglycerophosphate (dihexadec-9-enoyl, n-C16:1) → Phosphatidylglycerol (dihexadec-9-enoyl, n-C16:1) + Phosphate  (periplasm)

94. Phosphatidylglycerol phosphate phosphatase (periplasm, n-C18:1), EC 3.1.3.27
   H2O + Phosphatidylglycerophosphate (dioctadec-11-enoyl, n-C18:1) → Phosphatidylglycerol (dioctadec-11-enoyl, n-C18:1) + Phosphate  (periplasm)

95. Phospholipase A1 (phosphatidylglycerol, n-C18:1) (periplasm)
   H2O + Phosphatidylglycerol (dioctadec-11-enoyl, n-C18:1) → 2-Acyl-sn-glycero-3-phosphoglycerol (n-C18:1) + H+ + Octadecenoate (n-C18:1)  (periplasm)

96. Phospholipase A2 (phosphatidylglycerol, n-C18:1) (periplasm)
   H2O + Phosphatidylglycerol (dioctadec-11-enoyl, n-C18:1) → 1-Acyl-sn-glycero-3-phosphoglycerol (n-C18:1) + H+ + Octadecenoate (n-C18:1)  (periplasm)

97. Lysophospholipase L1 (2-acylglycerophosphoglycerol, n-C18:1) (periplasm)
   1-Acyl-sn-glycero-3-phosphoglycerol (n-C18:1) + H2O → Glycerophosphoglycerol + H+ + Octadecenoate (n-C18:1)  (periplasm)

98. Phospholipase A1 (phosphatidylethanolamine, n-C12:0) (periplasm)
   H2O + Phosphatidylethanolamine (didodecanoyl, n-C12:0) → 2-Acyl-sn-glycero-3-phosphoethanolamine (n-C12:0) + Dodecanoate (n-C12:0) + H+  (periplasm)

99. Phospholipase A1 (phosphatidylethanolamine, n-C14:0) (periplasm)
   H2O + Phosphatidylethanolamine (ditetradecanoyl, n-C14:0) → 2-Acyl-sn-glycero-3-phosphoethanolamine (n-C14:0) + H+ + Tetradecanoate (n-C14:0)  (periplasm)

100. Phospholipase A1 (phosphatidylethanolamine, n-C14:1) (periplasm)
   H2O + Phosphatidylethanolamine (ditetradec-7-enoyl, n-C14:1) → 2-Acyl-sn-glycero-3-phosphoethanolamine (n-C14:1) + H+ + Tetradecenoate (n-C14:1)  (periplasm)

101. Phospholipase A1 (phosphatidylethanolamine, n-C16:0) (periplasm), EC 3.1.1.32
   H2O + Phosphatidylethanolamine (dihexadecanoyl, n-C16:0) → 2-Acyl-sn-glycero-3-phosphoethanolamine (n-C16:0) + H+ + Hexadecanoate (n-C16:0)  (periplasm)

102. Phospholipase A1 (phosphatidylethanolamine, n-C16:1) (periplasm)
   H2O + Phosphatidylethanolamine (dihexadec-9enoyl, n-C16:1) → 2-Acyl-sn-glycero-3-phosphoethanolamine (n-C16:1) + H+ + Hexadecenoate (n-C16:1)  (periplasm)

103. Phospholipase A1 (phosphatidylethanolamine, n-C18:0) (periplasm), EC 3.1.1.32
   H2O + Phosphatidylethanolamine (dioctadecanoyl, n-C18:0) → 2-Acyl-sn-glycero-3-phosphoethanolamine (n-C18:0) + H+ + Octadecanoate (n-C18:0)  (periplasm)

104. Phospholipase A1 (phosphatidylethanolamine, n-C18:1) (periplasm)
   H2O + Phosphatidylethanolamine (dioctadec-11-enoyl, n-C18:1) → 2-Acyl-sn-glycero-3-phosphoethanolamine (n-C18:1) + H+ + Octadecenoate (n-C18:1)  (periplasm)

105. Phospholipase A1 (phosphatidylglycerol, n-C18:0) (periplasm)
   H2O + Phosphatidylglycerol (dioctadecanoyl, n-C18:0) → 2-Acyl-sn-glycero-3-phosphoglycerol (n-C18:0) + H+ + Octadecanoate (n-C18:0)  (periplasm)

106. CDP-Diacylglycerol pyrophostatase (C16:0, C19:0)
   H2O + Cdp diacylglycerol (C16:0, C19:0) → CMP + 2 H+ + 1,2-sn-glycerol 3-phosphate  (cytosol)

107. CDP-diacylglycerol synthetase (C16:0, C19:0)
   CTP + H+ + 1,2-sn-glycerol 3-phosphate → Diphosphate + Cdp diacylglycerol (C16:0, C19:0)  (cytosol)
   Genes: WP_085147920.1

108. CDAPPA190
   H2O + Cdp diacylglycerol (C19:0, C19:0) → CMP + 2 H+ + 1,2-sn-glycerol 3-phosphate  (cytosol)

109. DASYN190190
   CTP + H+ + 1,2-sn-glycerol 3-phosphate → Diphosphate + Cdp diacylglycerol (C19:0, C19:0)  (cytosol)
   Genes: WP_085147920.1

Subsystem: Glycerophospholipid metabolism